Mismatch repair - Amycolatopsis mediterranei S699
KEGG pathway amm03430
Organism: Amycolatopsis mediterranei S699 (Prokaryotes > Bacteria > Actinomycetota > Amycolatopsis)
The steps and any description are KEGG's general ones. This genome's genes are matched to them by orthology.
Class: Genetic Information Processing > Replication and repair

DNA mismatch repair (MMR) is a highly conserved biological pathway that plays a key role in maintaining genomic stability. MMR corrects DNA mismatches generated during DNA replication, thereby preventing mutations from becoming permanent in dividing cells. MMR also suppresses homologous recombination and was recently shown to play a role in DNA damage signaling. Defects in MMR are associated with genome-wide instability, predisposition to certain types of cancer including HNPCC, resistance to certain chemotherapeutic agents, and abnormalities in meiosis and sterility in mammalian systems. The Escherichia coli MMR pathway has been extensively studied and is well characterized. In E. coli, the mismatch-activated MutS-MutL-ATP complex licenses MutH to incise the nearest unmethylated GATC sequence. UvrD and an exonuclease generate a gap. This gap is filled by pol III and DNA ligase. The GATC sites are then methylated by Dam. Several human MMR proteins have been identified based on their homology to E. coli MMR proteins. These include human homologs of MutS and MutL. Although E. coli MutS and MutL proteins are homodimers, human MutS and MutL homologs are heterodimers. The role of hemimethylated dGATC sites as a signal for strand discrimination is not conserved from E. coli to human. Human MMR is presumed to be nick-directed in vivo, and is thought to discriminate daughter and template strands using a strand-specific nick.

## Genes
AMES_1127: ATP-dependent DNA helicase [K03657; EC 5.6.2.4]
AMES_1226: ATP-dependent DNA helicase [K03657; EC 5.6.2.4]
uvrD (AMES_0796): DNA helicase II/ATP-dependent DNA helicase [K03657; EC 5.6.2.4]
xseA (AMES_7935): exodeoxyribonuclease VII large subunit [K03601; EC 3.1.11.6]
xseB (AMES_7937): exodeoxyribonuclease VII small subunit [K03602; EC 3.1.11.6]
ssb (AMES_0361): single-strand DNA-binding protein [K03111]
ssb (AMES_6070): single-strand DNA-binding protein [K03111]
ssb (AMES_2991): single-strand DNA-binding protein [K03111]
ssb (AMES_9159): single-strand DNA-binding protein [K03111]
dnaE (AMES_2134): DNA polymerase III subunit alpha [K02337; EC 2.7.7.7]
dnaN (AMES_0002): DNA polymerase III subunit beta [K02338; EC 2.7.7.7]
dnaN (AMES_8702): DNA polymerase III subunit beta [K02338; EC 2.7.7.7]
dnaX (AMES_8783): DNA polymerase III subunits gamma/tau [K02343; EC 2.7.7.7]
holA (AMES_6587): DNA polymerase III subunit delta [K02340; EC 2.7.7.7]
holB (AMES_8654): DNA polymerase III subunit delta' [K02341; EC 2.7.7.7]
dnaQ (AMES_0169): DNA polymerase III subunit epsilon [K02342; EC 2.7.7.7]
dnaQ (AMES_2183): DNA polymerase III subunit epsilon [K02342; EC 2.7.7.7]
ligA (AMES_3137): DNA ligase (NAD+) [K01972; EC 6.5.1.2]
ligA (AMES_1657): DNA ligase (NAD+) [K01972; EC 6.5.1.2]
